Heme A biosynthesis in Sphingorhabdus profundilacus

Class: Porphyrin-containing compound metabolism. Proteins placed by automatic annotation (unreviewed entries).

Sub-pathway: heme A from heme O
Step 1 of 1: heme a synthase (EC 1.17.99.9). Genes: ctaA (EUU23_12715, A0A6I4LYB5)
  Fe(II)-heme o + 2 A + H2O = Fe(II)-heme a + 2 AH2 [RHEA:63388]
